One subsystem of EMBL GEMs Desulfuromonas acetoxidans DSM 684, a genome-scale metabolic model of Desulfuromonas acetoxidans DSM 684: 3 reactions and 3 genes.
The model file names no subsystems; reactions are grouped by the subsystem or pathway that their identifiers have in BiGG, VMH, KEGG or MetaCyc, so a group may be only a fragment of its pathway.

- Nicotinamide adenine dinucleotide + R Acetoin => H+ + Nicotinamide adenine dinucleotide - reduced + Diacetyl in the cytosol. Acetoin dehydrogenase (EC 1.1.1.303), encoded by WP_040366869.1.
- Nicotinamide adenine dinucleotide phosphate + R Acetoin => H+ + Nicotinamide adenine dinucleotide phosphate - reduced + Diacetyl in the cytosol. Acetoin dehydrogenase, encoded by WP_040366869.1.
- CO2 + H2O <=> H+ + Bicarbonate in the cytosol. HCO3 equilibration reaction (EC 4.2.1.1), encoded by WP_006001060.1 or WP_006002680.1 (can also be spontaneous).

Genes: WP_040366869.1, WP_006001060.1, WP_006002680.1

Subsystem: Butanoate metabolism